D-tagatose 6-phosphate degradation in Oceanobacillus iheyensis HTE831

Class: Carbohydrate metabolism. Proteins placed by automatic annotation (unreviewed entries).

Sub-pathway: D-glyceraldehyde 3-phosphate and glycerone phosphate from D-tagatose 6-phosphate
Step 1 of 2: tagatose-6-phosphate kinase (EC 2.7.1.144). Genes: fruB (Q8ES06)
  D-tagatofuranose 6-phosphate + ATP = D-tagatofuranose 1,6-bisphosphate + ADP + H(+) [RHEA:12420]
